A KEGG organism pathway
Organism: Citricoccus muralis (Prokaryotes > Bacteria > Actinomycetota > Citricoccus)
Derived from the reference map by orthology, which does not show that the pathway is active here.

Genes:
rpoB (P8192_10755): DNA-directed RNA polymerase subunit beta [K03043; EC 2.7.7.6]
P8192_10750: DNA-directed RNA polymerase subunit beta' [K03046; EC 2.7.7.6]
P8192_10525: DNA-directed RNA polymerase subunit alpha [K03040; EC 2.7.7.6]
rpoZ (P8192_08255): DNA-directed RNA polymerase subunit omega [K03060; EC 2.7.7.6]

Name of this pathway: RNA polymerase - Citricoccus muralis
KEGG pathway cmua03020
Class: Genetic Information Processing > Transcription
